Organism: Chenopodium quinoa
Source: MapMan bin assignment (MapMan store resource 546)

Scaffolding component Sec13 (5):
aur62011187-ra, aur62013298-ra, aur62022201-ra, aur62031909-ra, aur62035955-ra

Scaffolding component Sec31 (3):
aur62009426-ra, aur62023105-ra, aur62009427-ra

Sec23/24 cargo adaptor subcomplex (12):
aur62038011-ra, aur62029455-ra, aur62031536-ra, aur62011142-ra, aur62013345-ra, aur62035035-ra, aur62006285-ra, aur62003375-ra, aur62012414-ra, aur62016088-ra, aur62026334-ra, aur62014522-ra

MapMan bin: Vesicle trafficking > anterograde trafficking > Coat protein II (COPII) coatomer machinery > coat protein complex
Identifier: 22.1.1.1
Parent bin: Vesicle trafficking > anterograde trafficking > Coat protein II (COPII) coatomer machinery
Child terms with annotated genes: Vesicle trafficking > anterograde trafficking > Coat protein II (COPII) coatomer machinery > coat protein complex > scaffolding component Sec13 (5); Vesicle trafficking > anterograde trafficking > Coat protein II (COPII) coatomer machinery > coat protein complex > scaffolding component Sec31 (3); Vesicle trafficking > anterograde trafficking > Coat protein II (COPII) coatomer machinery > coat protein complex > Sec23/24 cargo adaptor subcomplex (12)
